Fatty Acid Metabolism in Fortiea contorta PCC 7126
Subsystem of EMBL GEMs Fortiea contorta PCC 7126, a genome-scale metabolic model of Fortiea contorta PCC 7126. It holds 5 reactions.
The model file names no subsystems; reactions are grouped by the subsystem or pathway that their identifiers have in BiGG, VMH, KEGG or MetaCyc, so a group may be only a fragment of its pathway.

1. FAO10
   ATP + 9 CoA + 7 FAD + 8 H2O + 8 NAD+ + Octadecenoate (n-C18:1) → 9 Acetyl-CoA + AMP + 7 FADH2 + 8 H+ + 8 NADH + Diphosphate  (cytosol)

2. PLIPA1E160, EC 3.1.1.32
   H2O + Phosphatidylethanolamine (dihexadecanoyl, n-C16:0) → 2-Acyl-sn-glycero-3-phosphoethanolamine (n-C16:0) + H+ + Hexadecanoate (n-C16:0)  (cytosol)

3. PLIPA1E180, EC 3.1.1.32
   H2O + Phosphatidylethanolamine (dioctadecanoyl, n-C18:0) → 2-Acyl-sn-glycero-3-phosphoethanolamine (n-C18:0) + H+ + Octadecanoate (n-C18:0)  (cytosol)

4. Fatty acid oxidation (octadecanoate) (FAO3)
   ATP + 9 CoA + 8 FAD + 8 H2O + 8 NAD+ + Octadecanoate (n-C18:0) → 9 Acetyl-CoA + AMP + 8 FADH2 + 8 H+ + 8 NADH + Diphosphate  (cytosol)

5. FAS200
   3 H+ + Malonyl-CoA + 2 NADPH + Octadecanoate (n-C18:0) → CO2 + CoA + H2O + 2 NADP+ + Arachidic acid  (cytosol)